L-valine biosynthesis in Rhizobium giardinii

Class: Amino-acid biosynthesis. Proteins placed by automatic annotation (unreviewed entries).

Sub-pathway: L-valine from pyruvate
Step 1 of 4: acetolactate synthase (EC 2.2.1.6). Genes: GGD55_001776 (A0A7W8U9A0), GGD55_001775 (A0A7W8UAV3)
  2 pyruvate + H(+) = (2S)-2-acetolactate + CO2 [RHEA:25249]
Step 2 of 4: ketol-acid reductoisomerase (NADP(+)) (EC 1.1.1.86); ketol-acid reductoisomerase [NAD(P)(+)] (EC 1.1.1.383). Genes: ilvC (GGD55_001746, A0A7W8U981)
  (2R)-2,3-dihydroxy-3-methylbutanoate + NADP(+) = (2S)-2-acetolactate + NADPH + H(+) [RHEA:22068]
  (2R,3R)-2,3-dihydroxy-3-methylpentanoate + NADP(+) = (S)-2-ethyl-2-hydroxy-3-oxobutanoate + NADPH + H(+) [RHEA:13493]
Step 3 of 4: dihydroxy-acid dehydratase (EC 4.2.1.9). Genes: ilvD (GGD55_002069, A0A7W8U9L7)
  (2R,3R)-2,3-dihydroxy-3-methylpentanoate = (S)-3-methyl-2-oxopentanoate + H2O [RHEA:27694]
  (2R)-2,3-dihydroxy-3-methylbutanoate = 3-methyl-2-oxobutanoate + H2O [RHEA:24809]
Step 4 of 4: branched-chain-amino-acid transaminase (EC 2.6.1.42). Genes: ilvE (GGD55_000895, A0A7W8U7E2)
  L-isoleucine + 2-oxoglutarate = (S)-3-methyl-2-oxopentanoate + L-glutamate [RHEA:24801]
  L-valine + 2-oxoglutarate = 3-methyl-2-oxobutanoate + L-glutamate [RHEA:24813]
  L-leucine + 2-oxoglutarate = 4-methyl-2-oxopentanoate + L-glutamate [RHEA:18321]
